D-alanine biosynthesis in Streptomyces viridochromogenes DSM 40736

Class: Amino-acid biosynthesis. Proteins placed by automatic annotation (unreviewed entries).

Sub-pathway: D-alanine from L-alanine
Step 1 of 1: alanine racemase (EC 5.1.1.1). Genes: SSQG_04820 (D9X9S2)
  L-alanine = D-alanine [RHEA:20249]
